Organism: Pseudonocardia alni. Proteins placed by automatic annotation (unreviewed entries).

Sub-pathway: UMP from uracil
Step 1 of 1: uracil phosphoribosyltransferase (EC 2.4.2.9). Genes: HDA37_003967 (A0A852WEA3)
  UMP + diphosphate = 5-phospho-alpha-D-ribose 1-diphosphate + uracil [RHEA:13017]

Pathway: UMP biosynthesis via salvage pathway (pyrimidine metabolism) in Pseudonocardia alni.
